MapMan bin: RNA biosynthesis > RNA polymerase II-dependent transcription > transcription elongation
Species: Triticum aestivum
Database: MapMan bin assignment (PLAZA 5.0)
Identifier: 15.3.5
Parent bin: RNA biosynthesis > RNA polymerase II-dependent transcription
Child terms with annotated genes: RNA biosynthesis > RNA polymerase II-dependent transcription > transcription elongation > PAF1C transcription initiation and elongation complex (28); RNA biosynthesis > RNA polymerase II-dependent transcription > transcription elongation > ELONGATOR transcription elongation complex (22); RNA biosynthesis > RNA polymerase II-dependent transcription > transcription elongation > SPT4-SPT5 transcription elongation complex (9); RNA biosynthesis > RNA polymerase II-dependent transcription > transcription elongation > SPT6-IWS1 transcription elongation complex (5); RNA biosynthesis > RNA polymerase II-dependent transcription > transcription elongation > regulatory protein (MINIYO) (3); RNA biosynthesis > RNA polymerase II-dependent transcription > transcription elongation > TFIIs transcription elongation factor (1)

RNA biosynthesis > RNA polymerase II-dependent transcription > transcription elongation > PAF1C transcription initiation and elongation complex (28):
- TraesCS6B03G0728300
- LOC123052955 (protein LEO1 homolog)
- LOC123164491 (protein PAF1 homolog)
- LOC123188845 (protein LEO1 homolog)
- LOC123110823 (protein RTF1 homolog)
- LOC123076750 (protein PAF1 homolog)
- LOC123128479 (protein CTR9 homolog)
- TraesCS4A03G0261800
- LOC123096857 (WD repeat-containing protein VIP3)
- LOC123105068 (protein LEO1 homolog)
- TraesCS1D03G0473600
- LOC123122878 (protein LEO1 homolog)
- LOC123068194 (protein PAF1 homolog)
- TraesCS2D03G0861100
- TraesCS3D03G1148300
- LOC123091792 (WD repeat-containing protein VIP3)
- LOC123095641 (protein CDC73 homolog)
- LOC123045119 (protein LEO1 homolog)
- LOC123087331 (protein CDC73 homolog)
- LOC123090603 (protein CDC73 homolog)
- LOC123145603 (protein CTR9 homolog)
- LOC123119827 (protein RTF1 homolog)
- LOC123147263 (protein PAF1 homolog)
- LOC123086161 (WD repeat-containing protein VIP3)
- LOC123138363 (protein CTR9 homolog)
- LOC123102640 (protein RTF1 homolog)
- LOC123059779 (protein PAF1 homolog)
- LOC123155727 (protein PAF1 homolog)

RNA biosynthesis > RNA polymerase II-dependent transcription > transcription elongation > ELONGATOR transcription elongation complex (22):
LOC123163851 LOC123092511 LOC123180490 LOC123149585 LOC123044539 LOC780629 LOC123112529 LOC123093079 LOC123114031 LOC123098364 LOC123123521 LOC123157206 LOC123045801 LOC123085526 TraesCS5A03G1251900 LOC123189568 LOC123052409 LOC123105699 LOC123188251 LOC123038786 LOC123084984 LOC123097827

RNA biosynthesis > RNA polymerase II-dependent transcription > transcription elongation > SPT4-SPT5 transcription elongation complex (9):
LOC123052028, LOC123154918, LOC123044151, LOC123187897, LOC123163638, LOC123162823, LOC123138391, LOC123145644, LOC123128524

RNA biosynthesis > RNA polymerase II-dependent transcription > transcription elongation > SPT6-IWS1 transcription elongation complex (5):
- LOC123060835 (transcription elongation factor SPT6 homolog)
- LOC123182461 (transcription elongation factor SPT6 homolog)
- LOC123068598 (protein IWS1 homolog 1)
- LOC123137963 (transcription elongation factor SPT6 homolog)
- LOC123077124 (protein IWS1 homolog 1)

RNA biosynthesis > RNA polymerase II-dependent transcription > transcription elongation > regulatory protein (MINIYO) (3):
- LOC123169905 (transcriptional elongation regulator MINIYO)
- LOC123148060 (transcriptional elongation regulator MINIYO)
- LOC123162795 (transcriptional elongation regulator MINIYO)

RNA biosynthesis > RNA polymerase II-dependent transcription > transcription elongation > TFIIs transcription elongation factor (1):
- TraesCS5A03G1104800
